1-deoxy-D-xylulose 5-phosphate biosynthesis in Mobiluncus porci

Class: Metabolic intermediate biosynthesis. Proteins placed by automatic annotation (unreviewed entries).

Sub-pathway: 1-deoxy-D-xylulose 5-phosphate from D-glyceraldehyde 3-phosphate and pyruvate
Step 1 of 1: 1-deoxy-D-xylulose-5-phosphate synthase (EC 2.2.1.7). Genes: dxs (FYJ63_00805, A0A7K0K012)
  D-glyceraldehyde 3-phosphate + pyruvate + H(+) = 1-deoxy-D-xylulose 5-phosphate + CO2 [RHEA:12605]
